Chorismate biosynthesis in Zygosaccharomyces mellis

Class: Metabolic intermediate biosynthesis. Proteins placed by automatic annotation (unreviewed entries).

Sub-pathway: chorismate from D-erythrose 4-phosphate and phosphoenolpyruvate
Step 6 of 7: 3-phosphoshikimate 1-carboxyvinyltransferase (EC 2.5.1.19); 3-dehydroquinate synthase (EC 4.2.3.4); 3-dehydroquinate dehydratase (EC 4.2.1.10); shikimate dehydrogenase (NADP(+)) (EC 1.1.1.25); shikimate kinase (EC 2.7.1.71). Genes: ARO1 (ZYGM_004241, A0A4C2E043)
  3-phosphoshikimate + phosphoenolpyruvate = 5-O-(1-carboxyvinyl)-3-phosphoshikimate + phosphate [RHEA:21256]
  7-phospho-2-dehydro-3-deoxy-D-arabino-heptonate = 3-dehydroquinate + phosphate [RHEA:21968]
  3-dehydroquinate = 3-dehydroshikimate + H2O [RHEA:21096]
  shikimate + NADP(+) = 3-dehydroshikimate + NADPH + H(+) [RHEA:17737]
  shikimate + ATP = 3-phosphoshikimate + ADP + H(+) [RHEA:13121]
Step 7 of 7: chorismate synthase (EC 4.2.3.5). Genes: ARO2 (ZYGM_003120, A0A4C2E6F9)
  5-O-(1-carboxyvinyl)-3-phosphoshikimate = chorismate + phosphate [RHEA:21020]
